# Lipid metabolism > lipid trafficking > fatty acid transporter (ABCA)

Organism: Saccharum spontaneum
Source: MapMan bin assignment (PLAZA 5.0)

Genes assigned to this bin (4):
- Sspon.06G0029520-1T
- Sspon.01G0059790-1D
- Sspon.06G0029520-1C
- Sspon.06G0029520-2D

Identifier: 5.8.5
Parent bin: Lipid metabolism > lipid trafficking
